Tricarboxylic acid cycle in Metabacillus sediminilitoris

Class: Carbohydrate metabolism. Proteins placed by automatic annotation (unreviewed entries).

Sub-pathway: (S)-malate from fumarate
Step 1 of 1: fumarate hydratase (EC 4.2.1.2). Genes: fumC (E6W99_07260, A0A4S4C045)
  (S)-malate = fumarate + H2O [RHEA:12460]

Sub-pathway: oxaloacetate from (S)-malate (quinone route)
Step 1 of 1: malate dehydrogenase (quinone) (EC 1.1.5.4). Genes: mqo (E6W99_19755, A0A4S4BQJ9), mqo (E6W99_02300, A0A4S4C522)
  (S)-malate + a quinone = a quinol + oxaloacetate [RHEA:46012]

Sub-pathway: isocitrate from oxaloacetate
Step 1 of 2: citrate synthase (unknown stereospecificity) (EC 2.3.3.16); citrate (Si)-synthase (EC 2.3.3.1). Genes: citZ (E6W99_04595, A0A4V3WFW7)
  oxaloacetate + acetyl-CoA + H2O = citrate + CoA + H(+) [RHEA:16845]
Step 2 of 2: aconitate hydratase (EC 4.2.1.3). Genes: acnA (E6W99_13090, A0A4S4BVT9)
  citrate = D-threo-isocitrate [RHEA:10336]

Sub-pathway: succinate from succinyl-CoA (ligase route)
Step 1 of 1: succinate--CoA ligase (ADP-forming) (EC 6.2.1.5); succinate--CoA ligase (GDP-forming) (EC 6.2.1.4). Genes: sucD (E6W99_01225, A0A4S4C5B9), sucC (E6W99_01230, A0A4S4C6Y0)
  succinate + ATP + CoA = succinyl-CoA + ADP + phosphate [RHEA:17661]
  GTP + succinate + CoA = succinyl-CoA + GDP + phosphate [RHEA:22120]
